MapMan bin: Cell division > DNA replication > elongation > DNA-tracking platform > PCNA sliding clamp loader complex > component RFC2
Species: Oryza sativa Japonica Group
Database: MapMan bin assignment (MapMan store resource 541)
Identifier: 13.1.3.4.2.2
Parent bin: Cell division > DNA replication > elongation > DNA-tracking platform > PCNA sliding clamp loader complex

Genes assigned to this bin (1):
- LOC4336704 (replication factor C subunit 4-like)
